EMBL GEMs Nocardiopsis potens DSM 45234, a genome-scale metabolic model of Nocardiopsis potens DSM 45234: subsystems with one or two reactions
The model file names no subsystems; reactions are grouped by the subsystem or pathway that their identifiers have in BiGG, VMH, KEGG or MetaCyc, so a group may be only a fragment of its pathway.

- 2-Oxoglutarate + H+ + Isochorismate => 2-Succinyl-6-hydroxy-2,4-cyclohexadiene-1-carboxylate + CO2 + Pyruvate in the cytosol. 2 succinyl 6 hydroxy 2 4 cyclohexadiene 1 carboxylate synthase (EC 2.2.1.9, 2.5.1.64, 4.1.1.71), encoded by WP_026120584.1.
Subsystem: Ubiquinone and other terpenoid-quinone biosynthesis

- CoA + 3-Oxoadipyl-CoA => Acetyl-CoA + Succinyl-CoA in the cytosol. 3-oxoadipyl-CoA thiolase (EC 2.3.1.174), encoded by WP_017596271.1 or WP_026120554.1.
Subsystem: Benzoate degradation

- 5-Carboxymethyl-2-hydroxymuconate => 5-Carboxy-2-oxohept-3-enedioate in the cytosol. 5 carboxymethyl 2 hydroxymuconate delta isomerase (EC 5.3.3.10), no gene assigned.
- 2-Hydroxyhepta-2-4-dienedioate <=> 2-Oxohept-3-ene-1,7-dioate in the cytosol. 2-hydroxyhepta-2,4-diene-1,7-dioate isomerase, encoded by WP_017596401.1 or WP_026120568.1.
Subsystem: Tyrosine metabolism

- N-Acetyl-D-glucosamine 6-phosphate <=> N-Acetyl-D-glucosamine 1-phosphate in the cytosol. Phosphoacetylglucosamine mutase (EC 5.4.2.3), encoded by WP_026120333.1.
Subsystem: Aminosugars metabolism

- ATP + Deoxycytidine => ADP + DCMP + H+ in the cytosol. Deoxycytidine kinase (EC 2.7.1.145, 2.7.1.213, 2.7.1.74), no gene assigned.
Subsystem: Nucleotides and nucleic acids

- DAMP + DATP <=> 2 DADP in the cytosol. Adenylate kinase (d form), encoded by WP_026120330.1.
- ATP + H+ + Sulfate => Adenosine 5'-phosphosulfate + Diphosphate in the cytosol. Sulfate adenylyltransferase (EC 2.7.7.4), encoded by WP_017592260.1 and WP_017592261.1.
Subsystem: Nucleotides

- Adenosine + GTP => AMP + GDP + H+ in the cytosol. Adenosine kinase, encoded by WP_017591073.1.
- Adenosine + DGTP => AMP + DGDP + H+ in the cytosol. Adenosine kinase, encoded by WP_017591073.1.
Subsystem: Purine synthesis

- Acetamide [extracellular space] <=> Acetamide [cytosol]. Acetamide transport, extracellular, no gene assigned.
Subsystem: Transport of unknown mechanism

- 5-amino-1-(5-phospho-D-ribosyl)imidazole + 2 H+ => 4-Amino-5-hydroxymethyl-2-methylpyrimidine + Glycolaldehyde + Phosphate in the cytosol. 4 amino 5 hydroxymethyl 2 methylpyrimidine synthetase, encoded by WP_040709628.1.
- H2O + Thiamin => 4-Amino-5-hydroxymethyl-2-methylpyrimidine + 4-Methyl-5-(2-hydroxyethyl)-thiazole + H+ in the cytosol. Thiaminase (EC 3.5.99.2), encoded by WP_017591648.1.
Subsystem: Thiamine metabolism

- 5-amino-1-(5-phospho-D-ribosyl)imidazole + H2O => 4-Amino-5-hydroxymethyl-2-methylpyrimidine + Glycolaldehyde + 0.5 O2 + Phosphate in the cytosol. 4 amino 5 hydroxymethyl 2 methylpyrimidine synthetase, encoded by WP_040709628.1.
- Dethiobiotin + 2 Sulfur => Biotin + H+ + Hydrogen sulfide in the cytosol. Biotin synthase (EC 2.8.1.6), encoded by WP_017591699.1.
Subsystem: Coenzymes and prosthetic groups

- 5-amino-1-(5-phospho-D-ribosyl)imidazole + CO2 <=> 5-amino-1-(5-phospho-D-ribosyl)imidazole-4-carboxylate + H+ in the cytosol. Phosphoribosylaminoimidazole carboxylase (EC 4.1.1.21), encoded by (WP_017595095.1 and WP_040710738.1) or (WP_040710738.1 and WP_081620657.1).
Subsystem: IMP Biosynthesis

- 2-Demethylmenaquinone 8 + S-Adenosyl-L-methionine + H+ => S-Adenosyl-L-homocysteine + Menaquinol 8 in the cytosol. S-adenosylmethione:2-demthylmenaquinone methyltransferase (menaquinone 8), encoded by WP_026120318.1.
Subsystem: Ubiquinone Biosynthesis

- L-Arginine + H2O => Ornithine + Urea in the cytosol. Arginase (EC 3.5.3.1), encoded by WP_026120046.1.
Subsystem: Urea cycle/amino group metabolism

- Betaine aldehyde + H2O + NADP+ => Glycine betaine + 2 H+ + NADPH in the cytosol. Betaine-aldehyde dehydrogenase (EC 1.2.1.8), encoded by WP_017592507.1.
- H2O + Choline sulfate => Choline + H+ + Sulfate in the cytosol. CHOLINE-SULFATASE-RXN (EC 3.1.6.6), encoded by WP_017594258.1.
Subsystem: Alternate Carbon and Nitrogen source, Amines and Polyamines Metabolism

- H2O + Cellobiose => 2 D-Glucose in the cytosol. Beta-glucosidase (EC 3.2.1.74), encoded by WP_017592345.1.
- H2O + Maltose => 2 D-Glucose in the cytosol. Alpha glucosidase (EC 3.2.1.20), encoded by WP_017594609.1.
Subsystem: Starch and sucrose metabolism

- ATP [cytosol] + H2O [cytosol] + Choline sulfate [periplasm] => ADP [cytosol] + H+ [cytosol] + Phosphate [cytosol] + Choline sulfate [cytosol]. Choline sulfate ABC transporter, encoded by WP_017593193.1 and WP_017593196.1 and WP_086003874.1.
Subsystem: Transport, ABC system

- Cyanate [extracellular space] + H+ [extracellular space] => Cyanate [cytosol] + H+ [cytosol]. Cyanate transport via proton symport, encoded by WP_081620408.1.
Subsystem: Putative Transporters

- CTP + H+ + H2O => Ammonium + UTP in the cytosol. DCTP deaminase (EC 3.5.4.13), encoded by WP_026120676.1.
Subsystem: Pyrimidine metabolism

- 2-Dehydro-3-deoxy-D-gluconate [extracellular space] + H+ [extracellular space] <=> 2-Dehydro-3-deoxy-D-gluconate [cytosol] + H+ [cytosol]. 2-dehydro-3-deoxy-D-gluconate transport via proton symport, reversible, no gene assigned.
- H+ [extracellular space] + D-Sorbitol [extracellular space] => H+ [cytosol] + D-Sorbitol [cytosol]. D sorbitol transport in via proton symport, no gene assigned.
Subsystem: Secondary transporters

- Dihydroneopterin => Glycolaldehyde + 2 Amino 4 hydroxy 6 hydroxymethyl 7 8 dihydropteridine in the cytosol. Dihydroneopterin aldolase, no gene assigned.
- Chorismate + Ammonium => 4-amino-4-deoxychorismate + H2O in the cytosol. PABB (EC 2.6.1.85), encoded by WP_017596407.1.
Subsystem: Folate biosynthesis

- (S)-Dihydroorotate + Menaquinone 6 <=> Orotate + Menaquinol 6 in the cytosol. DHORD3 (EC 1.3.3.1), encoded by WP_017595191.1.
Subsystem: UTP/CTP de novo Synthesis

- CoA + 2 H2O + 1,2-Dihydroxy-1,2-dihydrophenylacetyl-CoA => (3S)-3-Hydroxyadipyl-CoA + Acetyl-CoA + H+ + H2 in the cytosol. 1,2-Dihydroxy-1,2-dihydrophenylacetyl-CoA Hydratase/Isomerase/Ketothiolase complex, encoded by (WP_017590978.1 and WP_017592789.1 and WP_017596271.1) or (WP_017590978.1 and WP_017596271.1 and WP_017596665.1).
Subsystem: Phenylacetyl-CoA pathway

- 5,6-dihydrouracil + H2O => H+ + N-Carbamoyl-beta-alanine in the cytosol. Dihydropyrimidinase (5,6-dihydrouracil) (EC 3.5.2.2), no gene assigned.
- 2 H+ + H2O + N-Carbamoyl-beta-alanine => Beta-Alanine + CO2 + Ammonium in the cytosol. B-ureidopropionase (EC 3.5.1.6), encoded by WP_017593863.1.
Subsystem: Pyrimidine catabolism

- 3 H+ + Malonyl-[acyl-carrier protein] + 2 NADPH + Octadecanoyl-ACP (n-C18:0ACP) => Acyl carrier protein + CO2 + H2O + 2 NADP+ + Eicosanoyl-ACP (n-C20:0) in the cytosol. Fatty acid biosynthesis (n-C20:0), no gene assigned.
Subsystem: Fatty acid synthesis

- Formate + NAD+ => CO2 + NADH in the cytosol. Formate dehydrogenase (EC 1.2.1.2), encoded by WP_017593069.1 and WP_026120432.1.
Subsystem: Methane metabolism

- CO2 + H+ + Ferredoxin (reduced form 4:2) => Formate + Ferredoxin (oxidized form 4:2) in the cytosol. Formate Dehydrogenase(Ferredoxin dependent), encoded by WP_017593951.1.
Subsystem: Wood Ljungadhl Pathway

- NADP+ + Reduced ferredoxin <=> H+ + NADPH + Oxidized ferredoxin in the cytosol. FRDO (EC 1.18.1.2), encoded by WP_026120322.1 and WP_081620551.1.
Subsystem: Respiratory chain

- 5,6,7,8-Tetrahydrofolate + S Aminomethyldihydrolipoylprotein => 5,10-Methylenetetrahydrofolate + Ammonium + Dihydrolipolprotein in the cytosol. Glycine cleavage complex (EC 2.1.2.10), encoded by WP_017592663.1.
Subsystem: One carbon pool by folate

- 3 H2O + Beta-1,3/1,4-glucan (Barley, n=4, Glc beta1->3,4 Glc) => 4 D-Glucose in the cytosol. Glucan hydrolysis by beta-1,4- and beta-1,3 glucosidase, encoded by WP_017591361.1 or WP_017592345.1.
- 5 H2O + Beta-1,3/1,4-glucan (Barley, n=6, Glc beta1->3,4 Glc) => 6 D-Glucose in the cytosol. Glucan hydrolysis by beta-1,4- and beta-1,3 glucosidase, encoded by WP_017591361.1 or WP_017592345.1.
Subsystem: Glucan Metabolism

- Glycolate + O2 => Glyoxylate + Hydrogen peroxide in the cytosol. Glycolate oxidase (EC 1.1.3.15), encoded by WP_017593185.1 or WP_026120804.1 or (WP_017594594.1 and WP_017594595.1 and WP_017594596.1).
- Glyoxylate + H2O + NAD+ => 2 H+ + NADH + Oxalate in the cytosol. Glyoxylate oxidase, encoded by WP_026120439.1.
Subsystem: Glyoxylate and dicarboxylate metabolism

- Hydroxymethylglutaryl CoA => Acetoacetate + Acetyl-CoA in the cytosol. Hydroxymethylglutaryl-CoA lyase (EC 4.1.3.4), encoded by WP_017591279.1.
Subsystem: Terpenoid backbone biosynthesis

- Potassium [cytosol] + H+ [extracellular space] => H+ [cytosol] + Potassium [extracellular space]. Potassium transport out via proton antiport, encoded by WP_017594314.1 or WP_017594316.1 or WP_017594317.1 or WP_017594318.1 or WP_017594319.1.
- Nitrite [cytosol] => Nitrite [extracellular space]. Nitrite transport, extracellular, encoded by WP_017591745.1.
Subsystem: Channel-type facilitator

- H2O + Laminaribiose => 2 D-Glucose in the cytosol. Laminaribiase, encoded by WP_017592345.1.
- 14 H2O + Laminarin (n=30 repeat units, beta -1,3 glc) => 15 Laminaribiose in the extracellular space. Laminarinase (extracellular), encoded by WP_017591361.1.
Subsystem: Laminarine Metabolism

- GTP + H+ + D-Mannose 1-phosphate => GDP-D-mannose + Diphosphate in the cytosol. Mannose 1 phosphate guanylyltransferase (EC 2.7.7.13), encoded by WP_017591349.1 or WP_017594333.1.
- NAD+ + D-Sorbitol => D-Fructose + H+ + NADH in the cytosol. D sorbitol dehydrogenase  D fructose producing (EC 1.1.1.15), encoded by WP_017593086.1.
Subsystem: Fructose and mannose metabolism

- D-Glucose 6-phosphate => 1D-myo-Inositol 1-phosphate in the cytosol. Myo Inositol 1 phosphate synthase (EC 5.5.1.4), encoded by WP_017591213.1 or WP_017595529.1.
Subsystem: Inositol phosphate metabolism

- CoA + NAD+ + Propanal <=> H+ + NADH + Propanoyl-CoA in the cytosol. Methylmalonate-semialdehyde dehydrogenase (propanol) (EC 1.2.1.87), encoded by WP_017596707.1.
Subsystem: 1 2 Propanediol Catabolism

- CoA + Malonate semialdehyde + NAD+ => Acetyl-CoA + CO2 + NADH in the cytosol. Methylmalonate-semialdehyde dehydrogenase (malonic semialdehyde) (EC 1.2.1.27), encoded by WP_017592565.1 or WP_017596707.1.
Subsystem: Inositol Metabolism

- Maltoheptaose => Maltooligosyltrehalose in the cytosol. MOTS, encoded by WP_017591426.1.
- H2O + Maltooligosyltrehalose => Maltopentaose + Trehalose in the cytosol. MOTH, encoded by WP_081620420.1.
Subsystem: Sugar Metabolism

- ATP + Deamino-NAD+ + L-Glutamine + H2O => AMP + L-Glutamate + H+ + NAD+ + Diphosphate in the cytosol. Nicotinate-mononucleotide adenylyltransferase (EC 6.3.5.1), encoded by WP_017591034.1 or WP_017595761.1.
- H2O + NMN => Phosphate + N Ribosylnicotinamide C11H15N2O5 in the cytosol. Nicotinamide ribonucleotide phosphohydrolase (EC 3.1.3.5), no gene assigned.
Subsystem: NAD Metabolism

- H+ + Nicotinate + 5-Phospho-alpha-D-ribose 1-diphosphate => Nicotinate D-ribonucleotide + Diphosphate in the cytosol. NAPRTase (EC 2.4.2.11), encoded by WP_017593621.1.
Subsystem: Nicotinate and nicotinamide metabolism

- H+ + Ammonia <=> Ammonium in the cytosol. Ammomnium proton dissociation, spontaneous (no gene).
Subsystem: Other

- ATP + H2O => ADP + H+ + Phosphate in the cytosol. Nucleoside-triphosphatase (ATP) (EC 3.6.4.9), encoded by WP_017592725.1 or WP_017596717.1 or WP_086003846.1.
- ATP + H2O => ADP + H+ + Phosphate in the cytosol. ATP maintenance requirement (EC 3.6.1.15, 3.6.1.3, 3.6.1.5), spontaneous (no gene).
Subsystem: Biomass and maintenance functions

- ATP + 2 H2O + 5-Oxoproline => ADP + L-Glutamate + H+ + Phosphate in the cytosol. 5-Oxoproline amidohydrolase (ATP-hydrolysing) (ir) (EC 3.5.2.9), encoded by WP_017593726.1 or WP_017593768.1.
Subsystem: Glutathione metabolism

- H+ + Pyruvate + Lipoamide => CO2 + S-Acetyldihydrolipoamide in the cytosol. Pyruvate dehydrogenase (lipoamide) (EC 1.2.4.1), encoded by WP_017594826.1 or (WP_017595200.1 and WP_017595201.1).
- CoA + S-Acetyldihydrolipoamide <=> Acetyl-CoA + Dihydrolipoamide in the cytosol. Pyruvate dehydrogenase (dihydrolipoamide) reversible (EC 2.3.1.12), encoded by WP_017595202.1.
Subsystem: Gluconeogenesis

- H2 + O2 + Phenylacetyl-CoA => 1,2-Dihydroxy-1,2-dihydrophenylacetyl-CoA in the cytosol. Phenylacetyl-CoA oxygenase/reductase, encoded by WP_017592165.1 and WP_017592166.1 and WP_017592167.1 and WP_017592168.1 and WP_017592169.1.
Subsystem: Phenylalanine metabolism

- ATP + Diphosphate => ADP + Inorganic triphosphate in the cytosol. Polyphosphate kinase, encoded by WP_051065332.1.
Subsystem: Respiration

- D-4'-Phosphopantothenate + ATP + L-Cysteine => N-((R)-4-Phosphopantothenoyl)-L-cysteine + AMP + H+ + Diphosphate in the cytosol. 4'-Phosphopantothenate:L-cysteine ligase (EC 6.3.2.5), encoded by WP_020380008.1.
Subsystem: CoA Biosynthesis

- O2 + Pyridoxine => Hydrogen peroxide + Pyridoxal in the cytosol. Pyridoxine oxidase (EC 1.4.3.5), encoded by WP_017592041.1 or WP_017593391.1.
Subsystem: Vitamin B6 metabolism

- 2 Hydrogen peroxide + Pyridoxamine => 2 H2O + Ammonium + 0.5 O2 + Pyridoxal in the cytosol. Pyridoxal oxidase (EC 1.4.3.5), encoded by WP_017592041.1.
Subsystem: Pyridoxine Metabolism

- ATP [cytosol] + H2O [cytosol] + Raffinose [extracellular space] => ADP [cytosol] + H+ [cytosol] + Phosphate [cytosol] + Raffinose [cytosol]. Raffinose transport via ABC system (import), encoded by WP_017594610.1 and WP_017594658.1 and WP_081620630.1.
Subsystem: ATP-driven transport

- H2O + Raffinose => D-Fructose + Melibiose in the cytosol. Raffinose hydrolyzing enzyme (EC 3.2.1.26), no gene assigned.
Subsystem: Raffinose Metabolism

- H2O + Raffinose => D-Fructose + Melibiose in the periplasm. Raffinose hydrolase (EC 3.2.1.26), no gene assigned.
Subsystem: Alternate Carbon source

- Isochorismate + Succinic semialdehyde => 2-Succinyl-6-hydroxy-2,4-cyclohexadiene-1-carboxylate + Pyruvate in the cytosol. SHCHCS, encoded by WP_026120584.1.
- Fe2+ + Sirohydrochlorin 2 => 2 H+ + Siroheme in the cytosol. SHCHF2, encoded by WP_017592413.1.
Subsystem: Cofactor Metabolism

- Pyruvate + L-Serine <=> L-Alanine + Hydroxypyruvate in the cytosol. Serine-pyruvate aminotransferase (EC 2.6.1.51), encoded by WP_026120258.1.
Subsystem: Alanine, aspartate and glutamate metabolism

- H+ + NADPH + Succinyl-CoA <=> CoA + NADP+ + Succinic semialdehyde in the cytosol. Succinyl-coA reductase (NADPH) (EC 1.2.1.76), encoded by WP_017596303.1.
Subsystem: Oxidoreduction of electron transfer metabolites

- Hydrogen peroxide + Reduced thioredoxin => 2 H2O + Oxidized thioredoxin in the cytosol. Hydrogen peroxide reductase (thioredoxin) (EC 1.11.1.16), encoded by (WP_017592682.1 and WP_017595215.1) or (WP_017592682.1 and WP_017595908.1) or (WP_017592682.1 and WP_026120315.1).
Subsystem: Cofactor and Prosthetic Group Metabolism

- 2-Oxoglutarate + L-Tryptophan <=> L-Glutamate + Indolepyruvate in the cytosol. Tryptophan transaminase (EC 2.6.1.27), encoded by WP_017590994.1 or WP_020380115.1 or WP_040709727.1 or WP_086003855.1.
Subsystem: Tryptophan metabolism

- H2O + UDP-N-acetyl-D-glucosamine => N-Acetyl-D-mannosamine + H+ + UDP in the cytosol. UDP-N-acetyl-D-glucosamine 2-epimerase (Hydrolysis) (EC 5.1.3.7), encoded by WP_051065406.1.
Subsystem: Aminosugar metabolism

- 2 H2O + Xylotriose <=> 3 D-Xylose in the cytosol. Exo-xylosidase, encoded by WP_017592345.1.
- H2O + Xylobiose <=> 2 D-Xylose in the cytosol. Exo-xylosidase, encoded by WP_017592345.1.
Subsystem: Xylan Metabolism